adenine and adenosine salvage II

Organism: Capsicum annuum
Source: CannuumCyc enzyme list, placed on PMN pathways by enzyme name (computationally predicted pathway/genome database)

Reaction steps:
1. H2O + adenosine => D-ribofuranose + adenine (EC 3.2.2.7; ADENOSINE-NUCLEOSIDASE-RXN)
   enzyme: adenosine nucleosidase, encoded by CA00g47440, CA00g47480, CA01g24980, CA00g82470, CA00g82480, CA00g97280
2. adenine + 5-phospho-α-D-ribose 1-diphosphate => AMP + diphosphate (EC 2.4.2.7; ADENPRIBOSYLTRAN-RXN)
   enzyme: adenine phosphoribosyltransferase, encoded by CA04g17910, CA01g04870

Genes (8): CA00g47440, CA00g47480, CA01g24980, CA00g82470, CA00g82480, CA00g97280, CA04g17910, CA01g04870

Identifier: PWY-6605
Synonyms: adenosine nucleosides salvage II
Pathway class: Adenine and Adenosine Salvage
Linked pathways: adenosine -> adenosine nucleotides degradation II
Evidence in the reference record: experimental

Summary (from the reference record of this pathway):
Adenosine nucleotides can be synthesized de novo. In that route AMP (AMP) is synthesized via inosine-5'-phosphate (IMP) and adenylo-succinate, which is converted to AMP by the action of adenylosuccinate lyase (see adenosine nucleotides de novo biosynthesis). Note that the free base adenine or the ribonucleoside adenosine are not produced via the de novo pathway. Many organisms can also recycle adenosine nucleotides by a combination of degradation and salvage pathways. The degradation pathways are responsible for the conversion of the nucleotides to the nucleoside (adenosine) and free base form (adenine), and further degradation to compounds that can be catabolized to basic building blocks (for example, see adenosine nucleotides degradation II). The pathway described here is found in both prokaryotic and eukaryotic organisms. In it the purine nucleoside is first hydrolyzed to ribose and an adenine base by nucleoside hydrolases. The bases are then converted to the mononucleotide form AMP by adenine-guanine phosphoribosyltransferase, which utilizes 5-phospho-α-D-ribose 1-diphosphate. The pathway has been described in both prokaryotes [PMID 4328693, 11027694] and green plants [PMID 861230, 12010467]. Other routes from adenosine to AMP are described in adenine and adenosine salvage I and adenine and adenosine salvage VI.
